Organism: Bacteroides oleiciplenus YIT 12058. Proteins placed by automatic annotation (unreviewed entries).

Member: phenylacetate--CoA ligase (EC 6.2.1.30). Genes: HMPREF9447_03558 (K9DXQ6), HMPREF9447_00509 (K9E4M4)
  2-phenylacetate + ATP + CoA = phenylacetyl-CoA + AMP + diphosphate [RHEA:20956]

Pathway: phenylacetate degradation (aromatic compound metabolism) in Bacteroides oleiciplenus YIT 12058.
